Biosynthesis of various other secondary metabolites - Gordonia pseudamarae
KEGG pathway gpd00997
Organism: Gordonia pseudamarae (Prokaryotes > Bacteria > Actinomycetota > Gordonia)
Derived from the reference map by orthology, which does not show that the pathway is active here.
Class: Metabolism > Biosynthesis of other secondary metabolites

## Grixazone biosynthesis, aspartate 4-semialdehyde => grixazone B (module M00905, partly present)
1) L-Aspartate 4-semialdehyde => 2-Amino-4,5-dihydroxy-6-oxo-7-(phosphooxy)heptanoate. 2-Amino-4,5-dihydroxy-6-oxo-7-(phosphooxy)heptanoate <=> Glycerone phosphate + L-Aspartate 4-semialdehyde (R10673, EC 4.1.2.56). Catalysed by 2-amino-4,5-dihydroxy-6-oxo-7-(phosphooxy)heptanoate synthase: GII33_11540.
2) 2-Amino-4,5-dihydroxy-6-oxo-7-(phosphooxy)heptanoate => 3-Amino-4-hydroxybenzoate. 2-Amino-4,5-dihydroxy-6-oxo-7-(phosphooxy)heptanoate <=> 3-Amino-4-hydroxybenzoate + Orthophosphate + 2 H2O (R10469, EC 4.1.99.20). Catalysed by 3-amino-4-hydroxybenzoic acid synthase: GII33_11545.
3) 3-Amino-4-hydroxybenzoate => Grixazone B. Reaction R10720. No gene is listed for this step.

## Further reactions
Dimethylallyl diphosphate + Isopentenyl diphosphate <=> Diphosphate + Geranyl diphosphate (R01658, EC 2.5.1.1). Catalysed by geranylgeranyl diphosphate synthase, type I: GII33_06850, GII33_13460.
Geranyl diphosphate + Isopentenyl diphosphate <=> Diphosphate + trans,trans-Farnesyl diphosphate (R02003, EC 2.5.1.10). Catalysed by geranylgeranyl diphosphate synthase, type I: GII33_06850, GII33_13460.
trans,trans-Farnesyl diphosphate + Isopentenyl diphosphate <=> Diphosphate + Geranylgeranyl diphosphate (R02061, EC 2.5.1.29). Catalysed by geranylgeranyl diphosphate synthase, type I: GII33_06850, GII33_13460.
